Tricarboxylic acid cycle in Nonomuraea montanisoli

Class: Carbohydrate metabolism. Proteins placed by automatic annotation (unreviewed entries).

Sub-pathway: (S)-malate from fumarate
Step 1 of 1: fumarate hydratase (EC 4.2.1.2). Genes: fumC (HTZ77_28370, A0A7Y6IEH8)
  (S)-malate = fumarate + H2O [RHEA:12460]

Sub-pathway: isocitrate from oxaloacetate
Step 1 of 2: citrate synthase (unknown stereospecificity) (EC 2.3.3.16); citrate (Si)-synthase (EC 2.3.3.1). Genes: HTZ77_02485 (A0A7Y6I2F2)
  oxaloacetate + acetyl-CoA + H2O = citrate + CoA + H(+) [RHEA:16845]
Step 2 of 2: aconitate hydratase (EC 4.2.1.3). Genes: acnA (HTZ77_05830, A0A7Y6I4H6)
  citrate = D-threo-isocitrate [RHEA:10336]

Sub-pathway: succinyl-CoA from 2-oxoglutarate (dehydrogenase route)
Step 1 of 1: dihydrolipoyllysine-residue succinyltransferase (EC 2.3.1.61); oxoglutarate dehydrogenase (succinyl-transferring) (EC 1.2.4.2). Genes: HTZ77_27215 (A0A7Y6IBB7)
  N(6)-[(R)-dihydrolipoyl]-L-lysyl-[protein] + succinyl-CoA = N(6)-[(R)-S(8)-succinyldihydrolipoyl]-L-lysyl-[protein] + CoA [RHEA:15213]
  N(6)-[(R)-lipoyl]-L-lysyl-[protein] + 2-oxoglutarate + H(+) = N(6)-[(R)-S(8)-succinyldihydrolipoyl]-L-lysyl-[protein] + CO2 [RHEA:12188]

Sub-pathway: succinate from succinyl-CoA (ligase route)
Step 1 of 1: succinate--CoA ligase (ADP-forming) (EC 6.2.1.5); succinate--CoA ligase (GDP-forming) (EC 6.2.1.4). Genes: sucD (HTZ77_02750, A0A7Y6M0B0), sucC (HTZ77_02755, A0A7Y6M1P7)
  succinate + ATP + CoA = succinyl-CoA + ADP + phosphate [RHEA:17661]
  GTP + succinate + CoA = succinyl-CoA + GDP + phosphate [RHEA:22120]

Not placed at a step:
Other members. Genes: HTZ77_42705 (A0A7Y6II25), HTZ77_32775 (A0A7Y6M5T4)
